One subsystem of EMBL GEMs Mycobacterium moriokaense CIP105393, a genome-scale metabolic model of Mycobacterium moriokaense CIP105393: 9 reactions and 12 genes.
The model file names no subsystems; reactions are grouped by the subsystem or pathway that their identifiers have in BiGG, VMH, KEGG or MetaCyc, so a group may be only a fragment of its pathway.

- Mycothiol (reduced) + Bimane → 2 H+ + Bimane conjugated mycothiol (mtb) in the cytosol. BMNMSHS, no gene assigned.
- ATP + L-Cysteine + 1D-myo-inositol 2-deoxy-D-glucopyranoside → AMP + 2 H+ + Diphosphate + Cys-1D-myo-inositol 2-deoxy-D-glucopyranoside in the cytosol. Cys-1D-myo-inositol 2-deoxy-D-glucopyranoside synthase, encoded by WP_083151118.1.
- 2 H+ [cytosol] + Menaquinol 8 [cytosol] + 0.5 O2 [cytosol] → H2O [cytosol] + Menaquinone 8 [cytosol] + 2 H+ [extracellular space]. CYTBD2, encoded by WP_083152883.1 and WP_083152884.1 and WP_083152885.1 and WP_083152886.1.
- Nicotinamide adenine dinucleotide phosphate + 2 Mycothiol (reduced) ⇌ H+ + Nicotinamide adenine dinucleotide phosphate - reduced + Mycothiol (oxidized - dimer) in the cytosol. MYCTR, encoded by WP_083149846.1.
- Oxidized glutathione + 2 Mycothiol (reduced) ⇌ 2 Reduced glutathione + Mycothiol (oxidized - dimer) in the cytosol. MYCTR2, encoded by WP_083149846.1.
- Hydrogen peroxide + Methanol → Formaldehyde + 2 H2O in the cytosol. Peroxidase (multiple substrates) (EC 1.11.1.7), encoded by WP_083157713.1.
- Formaldehyde + H2O + Nicotinamide adenine dinucleotide → Formate + 2 H+ + Nicotinamide adenine dinucleotide - reduced in the cytosol. Aldehyde dehydrogenase  formaldehyde  NAD (EC 1.2.1.46), encoded by WP_083149370.1 or WP_083149690.1 or WP_083150417.1 or WP_083157654.1.
- ATP + Coenzyme A + Formate → AMP + Formyl-CoA + Diphosphate in the cytosol. FORMCOAL, no gene assigned.
- Formyl-CoA + H2O → Coenzyme A + Formate + H+ in the cytosol. Formyl coa hydrolase (EC 3.1.2.10), encoded by WP_083149738.1.

Subsystem: Redox Metabolism